Protein glycosylation in Helicobacter pullorum MIT 98-5489

Class: Protein modification. Proteins placed by automatic annotation (unreviewed entries).

Other members. Genes: HPMG_01655 (C5F1P4)
